A KEGG organism pathway
Organism: Salicibibacter cibarius (Prokaryotes > Bacteria > Bacilli > Salicibibacter)
The steps and any description are KEGG's general ones. This genome's genes are matched to them by orthology.

[Reactions]
  2-Oxo-3-hydroxy-4-phosphobutanoate <=> O-Phospho-4-hydroxy-L-threonine. O-Phospho-4-hydroxy-L-threonine + 2-Oxoglutarate <=> 2-Oxo-3-hydroxy-4-phosphobutanoate + L-Glutamate (R05085, EC 2.6.1.52). Catalysed by phosphoserine aminotransferase: serC (HUG15_08670).
  D-Ribose 5-phosphate + D-Glyceraldehyde 3-phosphate + L-Glutamine => Pyridoxal phosphate. D-Ribose 5-phosphate + D-Glyceraldehyde 3-phosphate + L-Glutamine <=> Pyridoxal phosphate + L-Glutamate + 3 H2O + Orthophosphate (R10089, EC 4.3.3.6). Catalysed by pyridoxal 5'-phosphate synthase pdxS subunit: pdxS (HUG15_00070); pyridoxal 5'-phosphate synthase pdxT subunit: pdxT (HUG15_00075).
  O-Phospho-4-hydroxy-L-threonine => 4-Hydroxy-L-threonine. O-Phospho-4-hydroxy-L-threonine + H2O <=> 4-Hydroxy-L-threonine + Orthophosphate (R05086, EC 4.2.3.1). Catalysed by threonine synthase: thrC (HUG15_14500), HUG15_19270.
  Pyridoxal => Pyridoxal phosphate. ATP + Pyridoxal <=> ADP + Pyridoxal phosphate (R00174, EC 2.7.1.35). Catalysed by pyridoxine kinase: pdxK (HUG15_15860).
  Pyridoxine => Pyridoxine phosphate. ATP + Pyridoxine <=> ADP + Pyridoxine phosphate (R01909, EC 2.7.1.35). Catalysed by pyridoxine kinase: pdxK.
  Pyridoxamine => Pyridoxamine phosphate. ATP + Pyridoxamine <=> ADP + Pyridoxamine phosphate (R02493, EC 2.7.1.35). Catalysed by pyridoxine kinase: pdxK.

Name of this pathway: Vitamin B6 metabolism - Salicibibacter cibarius
KEGG pathway scia00750
Class: Metabolism > Metabolism of cofactors and vitamins

[Modules complete in this genome]
  Pyridoxal phosphate biosynthesis, R5P + glyceraldehyde-3P + glutamine => pyridoxal-P (M00916)
